A KEGG organism pathway
Organism: Micrococcus luteus (Prokaryotes > Bacteria > Actinomycetota > Micrococcus)
Derived from the reference map by orthology, which does not show that the pathway is active here.

[Reaction sequence 1]
Step 1: 5-Phospho-alpha-D-ribose 1-diphosphate + L-Glutamine => 5-Phosphoribosylamine. 5-Phosphoribosylamine + Diphosphate + L-Glutamate <=> L-Glutamine + 5-Phospho-alpha-D-ribose 1-diphosphate + H2O (R01072, EC 2.4.2.14). Catalysed by amidophosphoribosyltransferase: Mlut_18600.
Step 2: 5-Phosphoribosylamine => 5'-Phosphoribosylglycinamide. ATP + 5-Phosphoribosylamine + Glycine <=> ADP + Orthophosphate + 5'-Phosphoribosylglycinamide (R04144, EC 6.3.4.13). Catalysed by phosphoribosylamine---glycine ligase: Mlut_18510.
Step 3: 5'-Phosphoribosylglycinamide => 5'-Phosphoribosyl-N-formylglycinamide. 10-Formyltetrahydrofolate + 5'-Phosphoribosylglycinamide <=> Tetrahydrofolate + 5'-Phosphoribosyl-N-formylglycinamide (R04325, EC 2.1.2.2). Catalysed by phosphoribosylglycinamide formyltransferase 1: Mlut_04480.
Step 4: 5'-Phosphoribosyl-N-formylglycinamide => 2-(Formamido)-N1-(5'-phosphoribosyl)acetamidine. ATP + 5'-Phosphoribosyl-N-formylglycinamide + L-Glutamine + H2O <=> ADP + Orthophosphate + 2-(Formamido)-N1-(5'-phosphoribosyl)acetamidine + L-Glutamate (R04463, EC 6.3.5.3). Catalysed by phosphoribosylformylglycinamidine synthase subunit PurS: Mlut_02520; phosphoribosylformylglycinamidine synthase subunit PurQ / glutaminase: Mlut_02510; phosphoribosylformylglycinamidine synthase subunit PurL: Mlut_02500.
Step 5: 2-(Formamido)-N1-(5'-phosphoribosyl)acetamidine => Aminoimidazole ribotide. ATP + 2-(Formamido)-N1-(5'-phosphoribosyl)acetamidine <=> ADP + Orthophosphate + Aminoimidazole ribotide (R04208, EC 6.3.3.1). Catalysed by phosphoribosylformylglycinamidine cyclo-ligase: Mlut_18610.
Step 6: Aminoimidazole ribotide => 5-Carboxyamino-1-(5-phospho-D-ribosyl)imidazole. ATP + Aminoimidazole ribotide + HCO3- <=> ADP + Orthophosphate + 5-Carboxyamino-1-(5-phospho-D-ribosyl)imidazole (R07404, EC 6.3.4.18). Catalysed by 5-(carboxyamino)imidazole ribonucleotide synthase: Mlut_05240.
Step 7: 5-Carboxyamino-1-(5-phospho-D-ribosyl)imidazole <=> 1-(5-Phospho-D-ribosyl)-5-amino-4-imidazolecarboxylate (R07405, EC 5.4.99.18). Catalysed by 5-(carboxyamino)imidazole ribonucleotide mutase: Mlut_05230.
Step 8: 1-(5-Phospho-D-ribosyl)-5-amino-4-imidazolecarboxylate <=> 1-(5'-Phosphoribosyl)-5-amino-4-(N-succinocarboxamide)-imidazole. ATP + 1-(5-Phospho-D-ribosyl)-5-amino-4-imidazolecarboxylate + L-Aspartate <=> ADP + Orthophosphate + 1-(5'-Phosphoribosyl)-5-amino-4-(N-succinocarboxamide)-imidazole (R04591, EC 6.3.2.6). Catalysed by phosphoribosylaminoimidazole-succinocarboxamide synthase: Mlut_18500.
Step 9: 1-(5'-Phosphoribosyl)-5-amino-4-(N-succinocarboxamide)-imidazole <=> 1-(5'-Phosphoribosyl)-5-amino-4-imidazolecarboxamide. 1-(5'-Phosphoribosyl)-5-amino-4-(N-succinocarboxamide)-imidazole <=> Fumarate + 1-(5'-Phosphoribosyl)-5-amino-4-imidazolecarboxamide (R04559, EC 4.3.2.2). Catalysed by adenylosuccinate lyase: Mlut_20390.
Step 10: 1-(5'-Phosphoribosyl)-5-amino-4-imidazolecarboxamide => 1-(5'-Phosphoribosyl)-5-formamido-4-imidazolecarboxamide. 10-Formyltetrahydrofolate + 1-(5'-Phosphoribosyl)-5-amino-4-imidazolecarboxamide <=> Tetrahydrofolate + 1-(5'-Phosphoribosyl)-5-formamido-4-imidazolecarboxamide (R04560, EC 2.1.2.3). Catalysed by phosphoribosylaminoimidazolecarboxamide formyltransferase / IMP cyclohydrolase: Mlut_04500.
Step 11: 1-(5'-Phosphoribosyl)-5-formamido-4-imidazolecarboxamide <=> IMP. IMP + H2O <=> 1-(5'-Phosphoribosyl)-5-formamido-4-imidazolecarboxamide (R01127, EC 3.5.4.10). Catalysed by phosphoribosylaminoimidazolecarboxamide formyltransferase / IMP cyclohydrolase: Mlut_04500.

[Reaction sequence 2]
Step 1: IMP => Xanthosine 5'-phosphate. IMP + NAD+ + H2O <=> Xanthosine 5'-phosphate + NADH + H+ (R01130, EC 1.1.1.205). Catalysed by IMP dehydrogenase: Mlut_16500, Mlut_16510.
Step 2: Xanthosine 5'-phosphate => GMP. ATP + Xanthosine 5'-phosphate + Ammonia <=> AMP + Diphosphate + GMP (R01230, EC 6.3.5.2). Catalysed by GMP synthase (glutamine-hydrolysing): Mlut_03160, Mlut_16470. Alternatively: ATP + Xanthosine 5'-phosphate + L-Glutamine + H2O <=> AMP + Diphosphate + GMP + L-Glutamate (R01231, EC 6.3.5.2). Catalysed by GMP synthase (glutamine-hydrolysing): Mlut_03160, Mlut_16470.
Step 3: GMP <=> GDP. ATP + GMP <=> ADP + GDP (R00332, EC 2.7.4.8). Catalysed by guanylate kinase: Mlut_12550.
Step 4: GDP <=> GTP. ATP + GDP <=> ADP + GTP (R00330, EC 2.7.4.6). Catalysed by nucleoside-diphosphate kinase: Mlut_10080.

[Reaction sequence 3]
Step 1: IMP => N6-(1,2-Dicarboxyethyl)-AMP. GTP + IMP + L-Aspartate <=> GDP + Orthophosphate + N6-(1,2-Dicarboxyethyl)-AMP (R01135, EC 6.3.4.4). Catalysed by adenylosuccinate synthase: Mlut_02210.
Step 2: N6-(1,2-Dicarboxyethyl)-AMP => AMP. N6-(1,2-Dicarboxyethyl)-AMP <=> Fumarate + AMP (R01083, EC 4.3.2.2). Catalysed by adenylosuccinate lyase: Mlut_20390.
Step 3: AMP <=> ADP. ATP + AMP <=> 2 ADP (R00127, EC 2.7.4.3). Catalysed by adenylate kinase: Mlut_16960.
Step 4: ADP <=> ATP. ATP + NDP <=> ADP + Nucleoside triphosphate (R00331, EC 2.7.4.6). Catalysed by nucleoside-diphosphate kinase: Mlut_10080.

[Reaction sequence 4]
Step 1: ADP => dADP. dADP + Thioredoxin disulfide + H2O <=> Thioredoxin + ADP (R02017, EC 1.17.4.1). Catalysed by ribonucleoside-diphosphate reductase alpha chain: Mlut_10490; ribonucleoside-diphosphate reductase beta chain: Mlut_10500.
Step 2: dADP <=> dATP. ATP + dADP <=> ADP + dATP (R01137, EC 2.7.4.6). Catalysed by nucleoside-diphosphate kinase: Mlut_10080.
Step 3: New starting compound: GDP => dGDP. dGDP + Thioredoxin disulfide + H2O <=> GDP + Thioredoxin (R02019, EC 1.17.4.1). Catalysed by ribonucleoside-diphosphate reductase alpha chain: Mlut_10490; ribonucleoside-diphosphate reductase beta chain: Mlut_10500.
Step 4: dGDP <=> dGTP. ATP + dGDP <=> ADP + dGTP (R01857, EC 2.7.4.6). Catalysed by nucleoside-diphosphate kinase: Mlut_10080.
Step 5: New starting compound: CDP => dCDP. dCDP + Thioredoxin disulfide + H2O <=> Thioredoxin + CDP (R02024, EC 1.17.4.1). Catalysed by ribonucleoside-diphosphate reductase alpha chain: Mlut_10490; ribonucleoside-diphosphate reductase beta chain: Mlut_10500.
Step 6: dCDP => dCTP. ATP + dCDP <=> ADP + dCTP (R02326, EC 2.7.4.6). Catalysed by nucleoside-diphosphate kinase: Mlut_10080.
Step 7: New starting compound: UDP => dUDP. dUDP + Thioredoxin disulfide + H2O <=> Thioredoxin + UDP (R02018, EC 1.17.4.1). Catalysed by ribonucleoside-diphosphate reductase alpha chain: Mlut_10490; ribonucleoside-diphosphate reductase beta chain: Mlut_10500.
Step 8: dUDP => dUTP. ATP + dUDP <=> ADP + dUTP (R02331, EC 2.7.4.6). Catalysed by nucleoside-diphosphate kinase: Mlut_10080.

[Reaction sequence 5 (genes listed for only part of it)]
Step 1: AMP => IMP. Reaction R00181. No gene is listed for this step.
Step 2: IMP => Inosine. IMP + H2O <=> Inosine + Orthophosphate (R01126, EC 3.1.3.5). Catalysed by 5'-nucleotidase: Mlut_03610.
Step 3: From the substrate of step 1: AMP => Adenosine. AMP + H2O <=> Adenosine + Orthophosphate (R00183, EC 3.1.3.5). Catalysed by 5'-nucleotidase: Mlut_03610.
Step 4: Adenosine => Inosine. Adenosine + H2O <=> Inosine + Ammonia (R01560, EC 3.5.4.4). Catalysed by adenosine deaminase: Mlut_04960; purine-nucleoside/S-methyl-5'-thioadenosine phosphorylase / adenosine deaminase: Mlut_13560.
Step 5: Inosine <=> Hypoxanthine. Inosine + Orthophosphate <=> Hypoxanthine + alpha-D-Ribose 1-phosphate (R01863, EC 2.4.2.1). Catalysed by purine-nucleoside phosphorylase: Mlut_05610; purine-nucleoside/S-methyl-5'-thioadenosine phosphorylase / adenosine deaminase: Mlut_13560.
Step 6: Hypoxanthine => Xanthine. Reaction R01768 or R01769. No gene is listed for this step.
Step 7: Xanthine => Urate. Reaction R02103 or R02107. No gene is listed for this step.

[Reaction sequence 6 (genes listed for only part of it)]
Step 1: GMP => Guanosine. GMP + H2O <=> Guanosine + Orthophosphate (R01227, EC 3.1.3.5). Catalysed by 5'-nucleotidase: Mlut_03610.
Step 2: Guanosine <=> Guanine. Guanosine + Orthophosphate <=> Guanine + alpha-D-Ribose 1-phosphate (R02147, EC 2.4.2.1). Catalysed by purine-nucleoside phosphorylase: Mlut_05610; purine-nucleoside/S-methyl-5'-thioadenosine phosphorylase / adenosine deaminase: Mlut_13560.
Step 3: Guanine => Xanthine. Reaction R01676. No gene is listed for this step.
Step 4: Xanthine => Urate. Reaction R02103 or R02107. No gene is listed for this step.

[Further reactions]
D-Ribose 5-phosphate => 5-Phospho-alpha-D-ribose 1-diphosphate. ATP + D-Ribose 5-phosphate <=> AMP + 5-Phospho-alpha-D-ribose 1-diphosphate (R01049, EC 2.7.6.1). Catalysed by ribose-phosphate pyrophosphokinase: Mlut_05480.
1-(5'-Phosphoribosyl)-5-amino-4-imidazolecarboxamide <=> 5-Amino-4-imidazolecarboxyamide. 1-(5'-Phosphoribosyl)-5-amino-4-imidazolecarboxamide + Diphosphate <=> 5-Amino-4-imidazolecarboxyamide + 5-Phospho-alpha-D-ribose 1-diphosphate (R04378, EC 2.4.2.7). Catalysed by adenine phosphoribosyltransferase: Mlut_13880.
Hypoxanthine => IMP. IMP + Diphosphate <=> Hypoxanthine + 5-Phospho-alpha-D-ribose 1-diphosphate (R01132, EC 2.4.2.8). Catalysed by hypoxanthine phosphoribosyltransferase: Mlut_01220.
Adenine <=> Deoxyadenosine. Deoxyadenosine + Orthophosphate <=> Adenine + 2-Deoxy-D-ribose 1-phosphate (R02557, EC 2.4.2.1). Catalysed by purine-nucleoside phosphorylase: Mlut_05610.
dAMP <=> dADP. ATP + dAMP <=> ADP + dADP (R01547, EC 2.7.4.3). Catalysed by adenylate kinase: Mlut_16960.
dAMP <=> Deoxyadenosine. dAMP + H2O <=> Deoxyadenosine + Orthophosphate (R02088, EC 3.1.3.5). Catalysed by 5'-nucleotidase: Mlut_03610.
Deoxyadenosine => Deoxyinosine. Deoxyadenosine + H2O <=> Deoxyinosine + Ammonia (R02556, EC 3.5.4.4). Catalysed by adenosine deaminase: Mlut_04960.
Deoxyinosine <=> Hypoxanthine. Deoxyinosine + Orthophosphate <=> Hypoxanthine + 2-Deoxy-D-ribose 1-phosphate (R02748, EC 2.4.2.1). Catalysed by purine-nucleoside phosphorylase: Mlut_05610.
AMP <=> Adenine. AMP + Diphosphate <=> Adenine + 5-Phospho-alpha-D-ribose 1-diphosphate (R00190, EC 2.4.2.7). Catalysed by adenine phosphoribosyltransferase: Mlut_13880.
Inosine => Hypoxanthine. Inosine + H2O <=> Hypoxanthine + D-Ribose (R01770, EC 3.2.2.1). Catalysed by purine nucleosidase: Mlut_06650.
Adenosine => Adenine. Adenosine + H2O <=> Adenine + D-Ribose (R01245, EC 3.2.2.1). Catalysed by purine nucleosidase: Mlut_06650.
Adenosine <=> Adenine. Adenosine + Orthophosphate <=> Adenine + alpha-D-Ribose 1-phosphate (R01561, EC 2.4.2.1). Catalysed by purine-nucleoside phosphorylase: Mlut_05610; purine-nucleoside/S-methyl-5'-thioadenosine phosphorylase / adenosine deaminase: Mlut_13560.
Xanthine => Xanthosine 5'-phosphate. Xanthosine 5'-phosphate + Diphosphate <=> Xanthine + 5-Phospho-alpha-D-ribose 1-diphosphate (R02142, EC 2.4.2.8). Catalysed by hypoxanthine phosphoribosyltransferase: Mlut_01220.
Xanthosine 5'-phosphate => Xanthosine. Xanthosine 5'-phosphate + H2O <=> Xanthosine + Orthophosphate (R02719, EC 3.1.3.5). Catalysed by 5'-nucleotidase: Mlut_03610.
Xanthosine => Xanthine. Xanthosine + H2O <=> Xanthine + D-Ribose (R02143, EC 3.2.2.1). Catalysed by purine nucleosidase: Mlut_06650.
Xanthosine <=> Xanthine. Xanthosine + Orthophosphate <=> Xanthine + alpha-D-Ribose 1-phosphate (R02297, EC 2.4.2.1). Catalysed by purine-nucleoside phosphorylase: Mlut_05610.
Urea => HCO3- + Ammonia. Urea + 2 H2O <=> HCO3- + 2 Ammonia (R13420, EC 3.5.1.5). Catalysed by urease subunit alpha: Mlut_03440; urease subunit beta: Mlut_03430; urease subunit gamma: Mlut_03420.
ADP => P1,P4-Bis(5'-adenosyl)tetraphosphate. ADP + ATP <=> Orthophosphate + P1,P4-Bis(5'-adenosyl)tetraphosphate (R00126, EC 2.7.7.53). Catalysed by ATP adenylyltransferase: Mlut_10680.
ATP => 3',5'-Cyclic AMP. ATP <=> 3',5'-Cyclic AMP + Diphosphate (R00089, EC 4.6.1.1). Catalysed by adenylate cyclase: Mlut_05920.
GMP => IMP. IMP + Ammonia + NADP+ <=> GMP + NADPH + H+ (R01134, EC 1.7.1.7). Catalysed by GMP reductase: Mlut_07740.
Guanosine => Guanine. Guanosine + H2O <=> Guanine + D-Ribose (R01677, EC 3.2.2.1). Catalysed by purine nucleosidase: Mlut_06650.
Guanine => GMP. GMP + Diphosphate <=> Guanine + 5-Phospho-alpha-D-ribose 1-diphosphate (R01229, EC 2.4.2.8). Catalysed by hypoxanthine phosphoribosyltransferase: Mlut_01220.
dGTP => dGMP. dGTP + H2O <=> dGMP + Diphosphate (R01855, EC 3.6.1.-). Catalysed by XTP/dITP diphosphohydrolase: Mlut_08380.
dGMP <=> Deoxyguanosine. dGMP + H2O <=> Deoxyguanosine + Orthophosphate (R01968, EC 3.1.3.5). Catalysed by 5'-nucleotidase: Mlut_03610.
dGMP <=> dGDP. ATP + dGMP <=> ADP + dGDP (R02090, EC 2.7.4.8). Catalysed by guanylate kinase: Mlut_12550.
N6-Succino-2-amino-2'-deoxyadenylate => dZMP. N6-Succino-2-amino-2'-deoxyadenylate <=> dZMP + Fumarate (R12851, EC 4.3.2.2). Catalysed by adenylosuccinate lyase: Mlut_20390.
dZMP => dZDP. dZMP + ATP <=> dZDP + ADP (R12852, EC 2.7.4.8). Catalysed by guanylate kinase: Mlut_12550.
dZDP => dZTP. dZDP + ATP <=> dZTP + ADP (R12853, EC 2.7.4.6). Catalysed by nucleoside-diphosphate kinase: Mlut_10080.
Deoxyguanosine <=> Guanine. Deoxyguanosine + Orthophosphate <=> Guanine + 2-Deoxy-D-ribose 1-phosphate (R01969, EC 2.4.2.1). Catalysed by purine-nucleoside phosphorylase: Mlut_05610.
dGTP => Deoxyguanosine. dGTP + H2O <=> Deoxyguanosine + Triphosphate (R01856, EC 3.1.5.1). Catalysed by dGTPase: Mlut_06250.
GTP => Guanosine 3'-diphosphate 5'-triphosphate. ATP + GTP <=> AMP + Guanosine 3'-diphosphate 5'-triphosphate (R00429, EC 2.7.6.5). Catalysed by GTP diphosphokinase / guanosine-3',5'-bis(diphosphate) 3'-diphosphatase: Mlut_12840; GTP pyrophosphokinase: Mlut_22200.
Guanosine 3'-diphosphate 5'-triphosphate <=> Guanosine 3',5'-bis(diphosphate). Guanosine 3'-diphosphate 5'-triphosphate + H2O <=> Guanosine 3',5'-bis(diphosphate) + Orthophosphate (R03409, EC 3.6.1.11, 3.6.1.40). Catalysed by exopolyphosphatase / guanosine-5'-triphosphate,3'-diphosphate pyrophosphatase: Mlut_05000, Mlut_18070.
Guanosine 3',5'-bis(diphosphate) <=> GDP. Guanosine 3',5'-bis(diphosphate) + H2O <=> GDP + Diphosphate (R00336, EC 3.1.7.2). Catalysed by GTP diphosphokinase / guanosine-3',5'-bis(diphosphate) 3'-diphosphatase: Mlut_12840.
GTP => 3',5'-Cyclic GMP. GTP <=> 3',5'-Cyclic GMP + Diphosphate (R00434, EC 4.6.1.1). Catalysed by adenylate cyclase: Mlut_05920.
IDP <=> ITP. ATP + IDP <=> ADP + ITP (R00722, EC 2.7.4.6). Catalysed by nucleoside-diphosphate kinase: Mlut_10080.
ITP => IMP. ITP + H2O <=> IMP + Diphosphate (R00720, EC 3.6.1.66). Catalysed by XTP/dITP diphosphohydrolase: Mlut_08380.
alpha-D-Ribose 1-phosphate <=> D-Ribose 5-phosphate (R01057, EC 5.4.2.2). Catalysed by phosphoglucomutase: Mlut_01060.
XTP => Xanthosine 5'-phosphate. XTP + H2O <=> Xanthosine 5'-phosphate + Diphosphate (R02720, EC 3.6.1.66). Catalysed by XTP/dITP diphosphohydrolase: Mlut_08380.
dIDP <=> dITP. ATP + dIDP <=> ADP + dITP (R03530, EC 2.7.4.6). Catalysed by nucleoside-diphosphate kinase: Mlut_10080.
dITP => 2'-Deoxyinosine 5'-phosphate. dITP + H2O <=> 2'-Deoxyinosine 5'-phosphate + Diphosphate (R03531, EC 3.6.1.66). Catalysed by XTP/dITP diphosphohydrolase: Mlut_08380.
Sulfate => Adenylyl sulfate. ATP + Sulfate <=> Diphosphate + Adenylyl sulfate (R00529, EC 2.7.7.4). Catalysed by sulfate adenylyltransferase subunit 1: Mlut_09990; sulfate adenylyltransferase subunit 2: Mlut_09980.
Adenylyl sulfate => P1,P4-Bis(5'-adenosyl)tetraphosphate. Adenylyl sulfate + ATP <=> Sulfate + P1,P4-Bis(5'-adenosyl)tetraphosphate (R01618, EC 2.7.7.53). Catalysed by ATP adenylyltransferase: Mlut_10680.

Name of this pathway: Purine metabolism - Micrococcus luteus
KEGG pathway mlu00230
Class: Metabolism > Nucleotide metabolism

[Modules complete in this genome]
De novo purine biosynthesis, PRPP + glutamine => IMP (M00048)
Adenine ribonucleotide biosynthesis, IMP => ADP,ATP (M00049)
Guanine ribonucleotide biosynthesis, IMP => GDP,GTP (M00050)
Deoxyribonucleotide biosynthesis, ADP/GDP/CDP/UDP => dATP/dGTP/dCTP/dUTP (M00053)
PRPP biosynthesis, ribose-5P => PRPP (M00005)
